# "Co-factor and vitamine metabolism > folate and vitamine K > vitamine K > 2-phytyl-1,4-naphthoquinone methyltransferase > PHYLLO;Co-factor and vitamine metabolism > folate and vitamine K > vitamine K > isochorismate synthase;Co-factor and vitamine metabolism > folate and vitamine K

Organism: Chlamydomonas reinhardtii
Source: MapMan bin assignment (MapMan 3, JGI v5.5)

"Co-factor and vitamine metabolism > folate and vitamine K > vitamine K > 2-phytyl-1,4-naphthoquinone methyltransferase > PHYLLO;Co-factor and vitamine metabolism > folate and vitamine K > vitamine K > isochorismate synthase;Co-factor and vitamine metabolism > folate and vitamine K > vitamine K" (1):
CHLRE_16g659050v5

Parent bin: "Co-factor and vitamine metabolism > folate and vitamine K > vitamine K > 2-phytyl-1,4-naphthoquinone methyltransferase > PHYLLO;Co-factor and vitamine metabolism > folate and vitamine K > vitamine K > isochorismate synthase;Co-factor and vitamine metabolism
Child terms with annotated genes: "Co-factor and vitamine metabolism > folate and vitamine K > vitamine K > 2-phytyl-1,4-naphthoquinone methyltransferase > PHYLLO;Co-factor and vitamine metabolism > folate and vitamine K > vitamine K > isochorismate synthase;Co-factor and vitamine metabolism > folate and vitamine K > vitamine K" (1)
